Organism: Truepera radiovictrix DSM 17093, genome GCF_000092425.1 (Deinococcota); 12 of 12 orthologous groups of one pathway present.

- ArgA, N-acetylglutamate synthase (COG1246; EC 2.3.1.1): TRAD_RS08710 (WP_013178242.1, 186 aa)
  L-glutamate + acetyl-CoA = N-acetyl-L-glutamate + CoA + H(+)
- ArgJ, Glutamate N-acetyltransferase (ornithine transacetylase) (COG1364; EC 2.3.1.1;EC 2.3.1.35): TRAD_RS00315 (WP_013176585.1, 385 aa)
  L-glutamate + acetyl-CoA = N-acetyl-L-glutamate + CoA + H(+); N(2)-acetyl-L-ornithine + L-glutamate = N-acetyl-L-glutamate + L-ornithine
- ArgB, N-acetylglutamate kinase (COG0548; EC 2.7.2.8): TRAD_RS02295 (WP_013176970.1, 249 aa), TRAD_RS06945 (WP_013177891.1, 267 aa)
  N-acetyl-L-glutamate + ATP = N-acetyl-L-glutamyl 5-phosphate + ADP
- ArgC, N-acetyl-gamma-glutamylphosphate reductase (COG0002; EC 1.2.1.38): TRAD_RS00320 (WP_013176586.1, 359 aa), TRAD_RS06925 (WP_013177887.1, 346 aa)
  N-acetyl-L-glutamate 5-semialdehyde + phosphate + NADP(+) = N-acetyl-L-glutamyl 5-phosphate + NADPH + H(+)
- ArgD, Acetylornithine aminotransferase (COG0160; EC 2.6.1.11): TRAD_RS00625 (WP_013176643.1, 453 aa), TRAD_RS05460 (WP_013177595.1, 438 aa), TRAD_RS09700 (WP_013178439.1, 435 aa)
  N(2)-acetyl-L-ornithine + 2-oxoglutarate = N-acetyl-L-glutamate 5-semialdehyde + L-glutamate
- ArgD, Acetylornithine aminotransferase (COG4992; EC 2.6.1.11;EC 2.6.1.17): TRAD_RS06955 (WP_013177893.1, 401 aa), TRAD_RS14495 (WP_013179371.1, 486 aa)
  N(2)-acetyl-L-ornithine + 2-oxoglutarate = N-acetyl-L-glutamate 5-semialdehyde + L-glutamate; N-succinyl-(2S,6S)-2,6-diaminopimelate + 2-oxoglutarate = (S)-2-succinylamino-6-oxoheptanedioate + L-glutamate
- ArgE, Acetylornithine deacetylase (COG0624; EC 3.5.1.16): TRAD_RS04720 (WP_148221188.1, 453 aa), TRAD_RS05990 (WP_013177697.1, 413 aa), TRAD_RS06970 (WP_013177896.1, 360 aa), TRAD_RS07000 (WP_013177902.1, 469 aa), TRAD_RS07470 (WP_013177996.1, 415 aa), TRAD_RS11950 (WP_013178871.1, 403 aa), TRAD_RS12885 (WP_013179052.1, 408 aa), TRAD_RS13565 (WP_013179181.1, 384 aa)
  N(2)-acetyl-L-ornithine + H2O = L-ornithine + acetate
- CarA, Carbamoylphosphate synthase small subunit (COG0505; EC 6.3.5.5): TRAD_RS06290 (WP_013177758.1, 383 aa)
  hydrogencarbonate + L-glutamine + 2 ATP + H2O = carbamoyl phosphate + L-glutamate + 2 ADP + phosphate + 2 H(+)
- CarB, Carbamoylphosphate synthase large subunit (COG0458; EC 6.3.5.5): TRAD_RS00540 (WP_013176625.1, 361 aa), TRAD_RS02455 (WP_013177002.1, 1027 aa), TRAD_RS12110 (WP_013178903.1, 334 aa)
  hydrogencarbonate + L-glutamine + 2 ATP + H2O = carbamoyl phosphate + L-glutamate + 2 ADP + phosphate + 2 H(+)
- ArgF, Ornithine carbamoyltransferase (COG0078; EC 2.1.3.3): TRAD_RS00325 (WP_013176587.1, 314 aa)
  carbamoyl phosphate + L-ornithine = L-citrulline + phosphate + H(+)
- ArgG, Argininosuccinate synthase (COG0137; EC 6.3.4.5): TRAD_RS08685 (WP_013178237.1, 430 aa)
  L-citrulline + L-aspartate + ATP = 2-(N(omega)-L-arginino)succinate + AMP + diphosphate + H(+)
- ArgH, Argininosuccinate lyase (COG0165; EC 4.3.2.1): TRAD_RS08705 (WP_041947210.1, 457 aa)
  2-(N(omega)-L-arginino)succinate = fumarate + L-arginine

Pathway or system: Arginine biosynthesis.
